Organism: Zea mays CML103
Source: MaizeGDB_E2P2_CML103 E2P2 pathway table (computationally predicted pathway/genome database)

Reactions in order:
1. ATP + D-myo-inositol 1,3,4,5,6-pentakisphosphate => a diphospho-1D-myo-inositol tetrakisphosphate + ADP (EC 2.7.1)
   no enzyme is linked to this step in the database
2. ATP + D-myo-inositol 1,3,4,5,6-pentakisphosphate => ADP + phytate + H+ (EC 2.7.1.158)
   enzyme: inositol-pentakisphosphate 2-kinase, encoded by Zm00021ab067770, Zm00021ab440650
3. ATP + phytate => ADP + 1D-myoinositol 5-diphosphate 1,2,3,4,6-pentakisphosphate (EC 2.7.4.21)
   enzyme: inositol-hexakisphosphate 5-kinase, encoded by Zm00021ab053880, Zm00021ab153020, Zm00021ab153030
4. ATP + phytate => ADP + 1D-myo-inositol 1-diphosphate 2,3,4,5,6-pentakisphosphate (EC 2.7.4.24)
   no enzyme is linked to this step in the database
   follows step 2
5. 1D-myo-inositol 1-diphosphate 2,3,4,5,6-pentakisphosphate + ATP => 1D-myo-inositol 1,5-bis(diphosphate) 2,3,4,6-tetrakisphosphate + ADP (EC 2.7.4.21, 2.7.4.24)
   no enzyme is linked to this step in the database
6. ATP + phytate + H+ => ADP + 1D-myo-inositol 3-diphosphate 1,2,4,5,6-pentakisphosphate (EC 2.7.4)
   no enzyme is linked to this step in the database
   follows step 2
7. 1D-myo-inositol 3-diphosphate 1,2,4,5,6-pentakisphosphate + ATP => 3,5-bisdiphosphoinositol-1D-myo-inositol 2,3,4,6-tetrakisphosphate + ADP + H+ (EC 2.7.4.24)
   no enzyme is linked to this step in the database
8. 1D-myoinositol 5-diphosphate 1,2,3,4,6-pentakisphosphate + ATP => 1D-myo-inositol 1,5-bis(diphosphate) 2,3,4,6-tetrakisphosphate + ADP (EC 2.7.4.24)
   enzyme: diphosphoinositol-pentakisphosphate 1-kinase, encoded by Zm00021ab053880, Zm00021ab153020, Zm00021ab153030
   follows step 3

Genes (5): Zm00021ab067770, Zm00021ab440650, Zm00021ab053880, Zm00021ab153020, Zm00021ab153030

Pathway name: inositol diphosphates biosynthesis

Identifier: PWY-6369
Synonyms: diphosphorylated inositol polyphosphates biosynthesis; inositol pyrophosphates biosynthesis
Pathway class: Cyclitol Biosynthesis
Evidence in the reference record: computational

Summary (from the reference record of this pathway):
In the early 1990s, two groups working independently discovered a novel subgroup of the inositol phosphate signaling family in which diphosphate groups are added to D-myo-inositol 1,3,4,5,6-pentakisphosphate and 1D-myo-inositol 1,2,3,4,5,6-hexakisphosphate [PMID 8440693, 8382679], forming compounds that are now known as "inositol pyrophosphates" or "diphosphoinositol polyphosphates" [PMID 16429326]. These molecules have been reported to be involved in the regulation of vesicle trafficking [PMID 12391334], transcription [PMID 12828642], chemotaxis [PMID 13678580], telomere maintenance [PMID 15561716, 15665079], apoptosis [PMID 15533939, 11337497], and DNA repair [PMID 11851397], and to mediate environmental stress responses [PMID 11956213, 15316027, 15342793, 15936174].

The concentration of the molecules appear to be tightly regulated with an extremely rapid turnover [PMID 19326391]. By inhibiting the enzymes that remove the pyrophosphate groups (encoded by NUDT3, NUDT4, NUDT10 and NUDT11) it was possible to calculate that their cellular pools were normally turning over at least 10 times every 40 min [PMID 8343137].

The pathway that leads to the biosynthesis of inositol pyrophosphates has been illucidated. Two main classes of enzymes are involved in yeast and mammals: 5-kinases (encoded in mammals by IP6K1, IP6K2 and IP6K3, and in yeast by KcsI) [PMID 10574768, 11502751] and 1/3 kinases (encoded in mammals by PPIP5K1 and PPIP5K2 and in yeast by Vip1) [PMID 17412958, 18981179].

All of these enzymes can phosphorylate 1D-myo-inositol 1,2,3,4,5,6-hexakisphosphate, generating either 1D-myoinositol 5-diphosphate 1,2,3,4,6-pentakisphosphate (in the case of IP6K) or a mixture of 1D-myo-inositol 1-diphosphate 2,3,4,5,6-pentakisphosphate and 1D-myo-inositol 3-diphosphate 1,2,4,5,6-pentakisphosphate (in the case of PPIP5K). These compounds, which contain a single pyrophosphate, are also known simply as InsP7. In addition, each enzyme class can continue to phosphorylate the product of the other enzyme class, resulting in a mixture of 1D-myo-inositol 1,5-bis(diphosphate) 2,3,4,6-tetrakisphosphate and 3,5-bisdiphosphoinositol-1D-myo-inositol 2,3,4,6-tetrakisphosphate, also known as InsP8 [PMID 18981179].

Another inositol pyrophosphate that is found in cells is a diphospho-1D-myo-inositol tetrakisphosphate, whose exact stereomeric structure has not been defined yet. This compound is synthesized from D-myo-inositol 1,3,4,5,6-pentakisphosphate by the three IP6K [PMID 10827188], as well as the inositol 1,3,4,6-tetrakisphosphate 5-kinase (IPMK) [PMID 11226235].
